Lipoprotein biosynthesis (signal peptide cleavage) in Flavobacterium macacae

Class: Protein modification. Proteins placed by automatic annotation (unreviewed entries).

Other members. Genes: lspA (EG849_12150, A0A3P3W3V4)
